Pathway: Riboflavin metabolism - Elizabethkingia miricola
KEGG pathway elb00740
Organism: Elizabethkingia miricola (Prokaryotes > Bacteria > Bacteroidota > Elizabethkingia)
Projected from a reference pathway through KEGG orthologs, so not all of it need apply to this organism.
Class: Metabolism > Metabolism of cofactors and vitamins

[Riboflavin biosynthesis, plants and bacteria, GTP => riboflavin/FMN/FAD (module M00125, partly present)]
1) GTP => 2,5-Diamino-6-(5-phospho-D-ribosylamino)pyrimidin-4(3H)-one. GTP + 4 H2O <=> Formate + 2,5-Diamino-6-(5-phospho-D-ribosylamino)pyrimidin-4(3H)-one + 2 Orthophosphate (R00425, EC 3.5.4.25). Catalysed by GTP cyclohydrolase II: ribA (VO54_03148); 3,4-dihydroxy 2-butanone 4-phosphate synthase / GTP cyclohydrolase II: ribBA (VO54_02148).
2) 2,5-Diamino-6-(5-phospho-D-ribosylamino)pyrimidin-4(3H)-one => 5-Amino-6-(5'-phosphoribosylamino)uracil. 2,5-Diamino-6-(5-phospho-D-ribosylamino)pyrimidin-4(3H)-one + H2O <=> 5-Amino-6-(5'-phosphoribosylamino)uracil + Ammonia (R03459, EC 3.5.4.26). Catalysed by diaminohydroxyphosphoribosylaminopyrimidine deaminase / 5-amino-6-(5-phosphoribosylamino)uracil reductase: ribD (VO54_03562).
3) 5-Amino-6-(5'-phosphoribosylamino)uracil => 5-Amino-6-(5'-phospho-D-ribitylamino)uracil. 5-Amino-6-(5'-phospho-D-ribitylamino)uracil + NADP+ <=> 5-Amino-6-(5'-phosphoribosylamino)uracil + NADPH + H+ (R03458, EC 1.1.1.193). Catalysed by diaminohydroxyphosphoribosylaminopyrimidine deaminase / 5-amino-6-(5-phosphoribosylamino)uracil reductase: ribD.
4) 5-Amino-6-(5'-phospho-D-ribitylamino)uracil => 5-Amino-6-(1-D-ribitylamino)uracil. Reaction R07280. No gene is listed for this step.
5) New starting compound: D-Ribulose 5-phosphate => L-3,4-Dihydroxybutan-2-one 4-phosphate. D-Ribulose 5-phosphate <=> L-3,4-Dihydroxybutan-2-one 4-phosphate + Formate (R07281, EC 4.1.99.12). Catalysed by 3,4-dihydroxy 2-butanone 4-phosphate synthase: ribB (VO54_02095); 3,4-dihydroxy 2-butanone 4-phosphate synthase / GTP cyclohydrolase II: ribBA.
6) 5-Amino-6-(1-D-ribitylamino)uracil + L-3,4-Dihydroxybutan-2-one 4-phosphate => 6,7-Dimethyl-8-(D-ribityl)lumazine. 5-Amino-6-(1-D-ribitylamino)uracil + L-3,4-Dihydroxybutan-2-one 4-phosphate <=> 6,7-Dimethyl-8-(D-ribityl)lumazine + 2 H2O + Orthophosphate (R04457, EC 2.5.1.78). Catalysed by 6,7-dimethyl-8-ribityllumazine synthase: ribH (VO54_02447).
7) 6,7-Dimethyl-8-(D-ribityl)lumazine => Riboflavin. 2 6,7-Dimethyl-8-(D-ribityl)lumazine <=> Riboflavin + 5-Amino-6-(1-D-ribitylamino)uracil (R00066, EC 2.5.1.9). Catalysed by riboflavin synthase: ribE (VO54_02326).
8) Riboflavin => FMN. ATP + Riboflavin <=> ADP + FMN (R00549, EC 2.7.1.26). Catalysed by riboflavin kinase / FMN adenylyltransferase: ribF (VO54_00095).
9) FMN => FAD. ATP + FMN <=> Diphosphate + FAD (R00161, EC 2.7.7.2). Catalysed by riboflavin kinase / FMN adenylyltransferase: ribF.

[Further reactions]
  Prenol => Dimethylallyl phosphate. Prenol + ATP <=> Dimethylallyl phosphate + ADP (R12897, EC 2.7.1.-). Catalysed by hydroxyethylthiazole kinase: thiM (VO54_01426).
